Organism: Sapientia aquatica. Proteins placed by automatic annotation (unreviewed entries).

Sub-pathway: L-valine from pyruvate
Step 1 of 4: acetolactate synthase (EC 2.2.1.6). Genes: E2I14_11650 (A0A4R5W2U8), ilvN (E2I14_11655, A0A4R5W318)
  2 pyruvate + H(+) = (2S)-2-acetolactate + CO2 [RHEA:25249]
Step 2 of 4: ketol-acid reductoisomerase (NADP(+)) (EC 1.1.1.86); ketol-acid reductoisomerase [NAD(P)(+)] (EC 1.1.1.383). Genes: ilvC (E2I14_11660, A0A4V3AUP3)
  (2R)-2,3-dihydroxy-3-methylbutanoate + NADP(+) = (2S)-2-acetolactate + NADPH + H(+) [RHEA:22068]
  (2R,3R)-2,3-dihydroxy-3-methylpentanoate + NADP(+) = (S)-2-ethyl-2-hydroxy-3-oxobutanoate + NADPH + H(+) [RHEA:13493]
Step 3 of 4: dihydroxy-acid dehydratase (EC 4.2.1.9). Genes: ilvD (E2I14_00480, A0A4R5W4U2)
  (2R)-2,3-dihydroxy-3-methylbutanoate = 3-methyl-2-oxobutanoate + H2O [RHEA:24809]
  (2R,3R)-2,3-dihydroxy-3-methylpentanoate = (S)-3-methyl-2-oxopentanoate + H2O [RHEA:27694]
Step 4 of 4: branched-chain-amino-acid transaminase (EC 2.6.1.42). Genes: E2I14_12690 (A0A4R5W038)
  L-isoleucine + 2-oxoglutarate = (S)-3-methyl-2-oxopentanoate + L-glutamate [RHEA:24801]
  L-leucine + 2-oxoglutarate = 4-methyl-2-oxopentanoate + L-glutamate [RHEA:18321]
  L-valine + 2-oxoglutarate = 3-methyl-2-oxobutanoate + L-glutamate [RHEA:24813]

Pathway: L-valine biosynthesis (amino-acid biosynthesis) in Sapientia aquatica.
